1-deoxy-D-xylulose 5-phosphate biosynthesis in Duffyella gerundensis

Class: Metabolic intermediate biosynthesis. Proteins placed by automatic annotation (unreviewed entries).

Sub-pathway: 1-deoxy-D-xylulose 5-phosphate from D-glyceraldehyde 3-phosphate and pyruvate
Step 1 of 1: 1-deoxy-D-xylulose-5-phosphate synthase (EC 2.2.1.7). Genes: dxs (EM595_0958, A0A0U5KY61)
  D-glyceraldehyde 3-phosphate + pyruvate + H(+) = 1-deoxy-D-xylulose 5-phosphate + CO2 [RHEA:12605]
